L-homocysteine biosynthesis in Ciceribacter ferrooxidans

Class: Amino-acid biosynthesis. Proteins placed by automatic annotation (unreviewed entries).

Sub-pathway: L-homocysteine from S-adenosyl-L-homocysteine
Step 1 of 1: adenosylhomocysteinase (EC 3.13.2.1). Genes: ahcY (EUU22_22005, A0A4Q2SHN5)
  S-adenosyl-L-homocysteine + H2O = L-homocysteine + adenosine [RHEA:21708]
